Gut microbiome atlas model msp_0102: Steroid hormone biosynthesis
Organism: unclassified Bacteroides (metagenomic species pangenome msp_0102)
14 reactions.
The model file names no subsystems; reactions are grouped by the subsystem or pathway that their identifiers have in BiGG, VMH, KEGG or MetaCyc, so a group may be only a fragment of its pathway.

- NADPH + H+ + Progesterone => NADP + 5alpha-Pregnane-3,20-dione in the cytosol. 5alpha-pregnane-3,20-dione:NADP+ 5-oxidoreductase (EC 1.3.1.30), no gene assigned.
- NADPH + H+ + Cortisone => NADP + Cortisol in the cytosol. Cortisol:NADP+ 11-oxidoreductase (EC 1.1.1.146), no gene assigned.
- H2O + Dehydroepiandrosterone sulfate => Sulfate + H+ + DHA in the cytosol. 3beta-Hydroxyandrost-5-en-17-one 3-sulfate sulfohydrolase (EC 3.1.6.2), no gene assigned.
- Sulfate + Cholesterol <=> H2O + Cholesterol sulfate in the cytosol. Cholesterol-sulfate sulfohydrolase (EC 3.1.6.2), no gene assigned.
- Sulfate + Pregnenolone <=> H2O + Pregnenolone sulfate in the cytosol. Pregnenolone-sulfate sulfohydrolase (EC 3.1.6.2), no gene assigned.
- NADP + Corticosterone <=> NADPH + H+ + 11-Dehydrocorticosterone in the cytosol. Corticosterone:NADP+ 11-oxidoreductase (EC 1.1.1.146), no gene assigned.
- H2O + Estrone 3-sulfate => Sulfate + H+ + Estrone in the cytosol. Estrone 3-sulfate sulfohydrolase (EC 3.1.6.1), no gene assigned.
- NADP + 4-Androsten-11beta-ol-3,17-dione <=> NADPH + H+ + Adrenosterone in the cytosol. 11beta-Hydroxyandrost-4-ene-3,17-dione:NADP+ 11-oxidoreductase (EC 1.1.1.146), no gene assigned.
- NADH + H+ + Urocortisone => NAD + Cortolone in the cytosol. Cortolone:NAD+ oxidoreductase (EC 1.1.1.53), no gene assigned.
- NADH + H+ + Urocortisol => NAD + Cortol in the cytosol. Cortol:NAD+ oxidoreductase (EC 1.1.1.53), no gene assigned.
- NADP + Tetrahydrocorticosterone <=> NADPH + H+ + 5beta-Pregnane-3alpha,21-diol-11,20-dione in the cytosol. Tetrahydrocorticosterone:NADP+ 11-oxidoreductase (EC 1.1.1.146), no gene assigned.
- NADH + H+ + 5beta-Pregnane-3alpha,21-diol-11,20-dione => NAD + 3alpha,20alpha,21-Trihydroxy-5beta-pregnane-11-one in the cytosol. 3alpha,20alpha,21-Trihydroxy-5beta-pregnane-11-one:NAD+ (EC 1.1.1.53), no gene assigned.
- NADH + H+ + 3alpha-Hydroxy-5beta-pregnane-20-one => NAD + Diol in the cytosol. Pregnanediol:NAD+ oxidoreductase (EC 1.1.1.53), no gene assigned.
- NADPH + H+ + DOC <=> NADP + Allopregnane-21-ol-3,20-dione in the cytosol. 5alpha-Dihydrodeoxycorticosterone:NADP+ 5-oxidoreductase (EC 1.3.1.30), no gene assigned.